EMBL GEMs Caloramator proteoclasticus DSM 10124: Glycine, serine, alanine, and threonine metabolism
Organism: Caloramator proteoclasticus DSM 10124
3 reactions and 2 genes.
The model file names no subsystems; reactions are grouped by the subsystem or pathway that their identifiers have in BiGG, VMH, KEGG or MetaCyc, so a group may be only a fragment of its pathway.

1. HSDx, EC 1.1.1.3
   L-Homoserine + NAD+ <-> L-Aspartate 4-semialdehyde + H+ + NADH  (cytosol)

2. L-allo-Threonine Aldolase (THRA2i), EC 4.1.2.5
   L-Allo-threonine -> Acetaldehyde + Glycine  (cytosol)
   Genes: WP_073249950.1

3. Threonine aldolase (THRAi), EC 4.1.2.5
   L-Threonine -> Acetaldehyde + Glycine  (cytosol)
   Genes: WP_073248433.1 or WP_073249950.1

Genes: WP_073249950.1, WP_073248433.1